Organism: Alloacidobacterium dinghuense. Proteins placed by automatic annotation (unreviewed entries).

Sub-pathway: N(2)-acetyl-L-ornithine from L-glutamate
Step 1 of 4: amino-acid N-acetyltransferase (EC 2.3.1.1); glutamate N-acetyltransferase (EC 2.3.1.35). Genes: argJ (H7849_09585, A0A7G8BNK5)
  L-glutamate + acetyl-CoA = N-acetyl-L-glutamate + CoA + H(+) [RHEA:24292]
  N(2)-acetyl-L-ornithine + L-glutamate = N-acetyl-L-glutamate + L-ornithine [RHEA:15349]
Step 2 of 4: acetylglutamate kinase (EC 2.7.2.8). Genes: argB (H7849_08160, A0A7G8BMV0)
  N-acetyl-L-glutamate + ATP = N-acetyl-L-glutamyl 5-phosphate + ADP [RHEA:14629]
Step 3 of 4: N-acetyl-gamma-glutamyl-phosphate reductase (EC 1.2.1.38). Genes: argC (H7849_08155, A0A7G8BMU9)
  N-acetyl-L-glutamate 5-semialdehyde + phosphate + NADP(+) = N-acetyl-L-glutamyl 5-phosphate + NADPH + H(+) [RHEA:21588]
Step 4 of 4: acetylornithine transaminase (EC 2.6.1.11). Genes: argD (H7849_08165, A0A7G8BMV1)
  N(2)-acetyl-L-ornithine + 2-oxoglutarate = N-acetyl-L-glutamate 5-semialdehyde + L-glutamate [RHEA:18049]

Sub-pathway: carbamoyl phosphate from bicarbonate
Step 1 of 1: carbamoyl-phosphate synthase (glutamine-hydrolyzing) (EC 6.3.5.5). Genes: carA (H7849_12115, A0A7G8BPU9)
  hydrogencarbonate + L-glutamine + 2 ATP + H2O = carbamoyl phosphate + L-glutamate + 2 ADP + phosphate + 2 H(+) [RHEA:18633]
  L-glutamine + H2O = L-glutamate + NH4(+) [RHEA:15889]
Step 1 of 1: carbamoyl-phosphate synthase (glutamine-hydrolyzing) (EC 6.3.5.5); carbamoyl-phosphate synthase (ammonia) (EC 6.3.4.16). Genes: carB (H7849_12105, A0A7G8BPU7)
  hydrogencarbonate + L-glutamine + 2 ATP + H2O = carbamoyl phosphate + L-glutamate + 2 ADP + phosphate + 2 H(+) [RHEA:18633]
  hydrogencarbonate + NH4(+) + 2 ATP = carbamoyl phosphate + 2 ADP + phosphate + 2 H(+) [RHEA:18029]

Sub-pathway: L-arginine from L-ornithine and carbamoyl phosphate
Step 2 of 3: argininosuccinate synthase (EC 6.3.4.5). Genes: argG (H7849_08175, A0A7G8BMV2)
  L-citrulline + L-aspartate + ATP = 2-(N(omega)-L-arginino)succinate + AMP + diphosphate + H(+) [RHEA:10932]
Step 3 of 3: argininosuccinate lyase (EC 4.3.2.1). Genes: argH (H7849_08180, A0A7G8BMV3)
  2-(N(omega)-L-arginino)succinate = fumarate + L-arginine [RHEA:24020]

Not placed at a step:
Other members. Genes: argR (H7849_08150, A0A7G8BMU8)

Pathway: L-arginine biosynthesis (amino-acid biosynthesis) in Alloacidobacterium dinghuense.
